Protein glycosylation in Amazona collaria

Class: Protein modification. Proteins placed by automatic annotation (unreviewed entries).

Member: alpha-1,3-mannosyl-glycoprotein 2-beta-N-acetylglucosaminyltransferase (EC 2.4.1.101). Genes: ENSACOG00000009938.1 (A0A8B9IYA6)
  N(4)-(alpha-D-Man-(1->3)-[alpha-D-Man-(1->3)-[alpha-D-Man-(1->6)]-alpha-D-Man-(1->6)]-beta-D-Man-(1->4)-beta-D-GlcNAc-(1->4)-beta-D-GlcNAc)-L-asparaginyl-[protein] (N-glucan mannose isomer 5A1,2) + UDP-N-acetyl-alpha-D-glucosamine = N(4)-{beta-D-GlcNAc-(1->2)-alpha-D-Man-(1->3)-[alpha-D-Man-(1->3)-[alpha-D-Man-(1->6)]-alpha-D-Man-(1->6)]-beta-D-Man-(1->4)-beta-D-GlcNAc-(1->4)-beta-D-GlcNAc}-L-asparaginyl-[protein] + UDP + H(+) [RHEA:11456]
Member: alpha-1,3-mannosyl-glycoprotein 2-beta-N-acetylglucosaminyltransferase (EC 2.4.1.101). Genes: ENSACOG00000000808.1 (A0A8B9F0Q0)
  N(4)-(alpha-D-Man-(1->3)-[alpha-D-Man-(1->3)-[alpha-D-Man-(1->6)]-alpha-D-Man-(1->6)]-beta-D-Man-(1->4)-beta-D-GlcNAc-(1->4)-beta-D-GlcNAc)-L-asparaginyl-[protein] (N-glucan mannose isomer 5A1,2) + UDP-N-acetyl-alpha-D-glucosamine = N(4)-{beta-D-GlcNAc-(1->2)-alpha-D-Man-(1->3)-[alpha-D-Man-(1->3)-[alpha-D-Man-(1->6)]-alpha-D-Man-(1->6)]-beta-D-Man-(1->4)-beta-D-GlcNAc-(1->4)-beta-D-GlcNAc}-L-asparaginyl-[protein] + UDP + H(+) [RHEA:11456]
  3-O-(alpha-D-mannosyl)-L-threonyl-[protein] + UDP-N-acetyl-alpha-D-glucosamine = 3-O-(N-acetyl-beta-D-glucosaminyl-(1->2)-alpha-D-mannosyl)-L-threonyl-[protein] + UDP + H(+) [RHEA:54128]
Member: D-ribitol-5-phosphate cytidylyltransferase (EC 2.7.7.40). Genes: ENSACOG00000006058.1 (A0A8B9IVK8)
  D-ribitol 5-phosphate + CTP + H(+) = CDP-L-ribitol + diphosphate [RHEA:12456]
  D-ribose 5-phosphate + CTP + H(+) = CDP-D-ribose + diphosphate [RHEA:53872]
  D-ribulose 5-phosphate + CTP + H(+) = CDP-D-ribulose + diphosphate [RHEA:53612]
Member: alpha-1,6-mannosyl-glycoprotein 2-beta-N-acetylglucosaminyltransferase (EC 2.4.1.143). Genes: ENSACOG00000004102.1 (A0A8B9FA61)
  an N(4)-{beta-D-GlcNAc-(1->2)-alpha-D-Man-(1->3)-[alpha-D-Man-(1->6)]-beta-D-Man-(1->4)-beta-D-GlcNAc-(1->4)-beta-D-GlcNAc}-L-asparaginyl-[protein] + UDP-N-acetyl-alpha-D-glucosamine = N(4)-{beta-D-GlcNAc-(1->2)-alpha-D-Man-(1->3)-[beta-D-GlcNAc-(1->2)-alpha-D-Man-(1->6)]-beta-D-Man-(1->4)-beta-D-GlcNAc-(1->4)-beta-D-GlcNAc}-L-asparaginyl-[protein] + UDP + H(+) [RHEA:12941]
Member: glycoprotein 6-alpha-L-fucosyltransferase (EC 2.4.1.68). Genes: ENSACOG00000012150.1 (A0A8B9FZZ7)
  N(4)-{beta-D-GlcNAc-(1->2)-alpha-D-Man-(1->3)-[beta-D-GlcNAc-(1->2)-alpha-D-Man-(1->6)]-beta-D-Man-(1->4)-beta-D-GlcNAc-(1->4)-beta-D-GlcNAc}-L-asparaginyl-[protein] + GDP-beta-L-fucose = an N(4)-{beta-D-GlcNAc-(1->2)-alpha-D-Man-(1->3)-[beta-D-GlcNAc-(1->2)-alpha-D-Man-(1->6)]-beta-D-Man-(1->4)-beta-D-GlcNAc-(1->4)-[alpha-L-Fuc-(1->6)]-beta-D-GlcNAc}-L-asparaginyl-[protein] + GDP + H(+) [RHEA:12985]
Member: UDP-N-acetylglucosamine--dolichyl-phosphate N-acetylglucosaminephosphotransferase (EC 2.7.8.15). Genes: ENSACOG00000005472.1 (A0A8B9IUW6)
  a di-trans,poly-cis-dolichyl phosphate + UDP-N-acetyl-alpha-D-glucosamine = an N-acetyl-alpha-D-glucosaminyl-diphospho-di-trans,poly-cis-dolichol + UMP [RHEA:13289]
Member: dolichyldiphosphatase (EC 3.6.1.43). Genes: ENSACOG00000016963.1 (A0A8B9GJJ0)
  a di-trans,poly-cis-dolichyl diphosphate + H2O = a di-trans,poly-cis-dolichyl phosphate + phosphate + H(+) [RHEA:14385]
Member: xylosylprotein 4-beta-galactosyltransferase (EC 2.4.1.133). Genes: ENSACOG00000011156.1 (A0A8B9FX98)
  3-O-(beta-D-xylosyl)-L-seryl-[protein] + UDP-alpha-D-galactose = 3-O-(beta-D-galactosyl-(1->4)-beta-D-xylosyl)-L-seryl-[protein] + UDP + H(+) [RHEA:15297]
Member: N-acetylgalactosaminide beta-1,3-galactosyltransferase (EC 2.4.1.122). Genes: ENSACOG00000004616.1 (A0A8B9F8Z3)
  an N-acetyl-alpha-D-galactosaminyl derivative + UDP-alpha-D-galactose = a beta-D-galactosyl-(1->3)-N-acetyl-alpha-D-galactosaminyl derivative + UDP + H(+) [RHEA:15621]
Member: alpha-1,6-mannosyl-glycoprotein 6-beta-N-acetylglucosaminyltransferase (EC 2.4.1.155). Genes: ENSACOG00000005685.1 (A0A8B9FIJ7), ENSACOG00000016914.1 (A0A8B9J3I9)
  N(4)-{beta-D-GlcNAc-(1->2)-[beta-D-GlcNAc-(1->4)]-alpha-D-Man-(1->3)-[beta-D-GlcNAc-(1->2)-alpha-D-Man-(1->6)]-beta-D-Man-(1->4)-beta-D-GlcNAc-(1->4)-beta-D-GlcNAc}-L-asparaginyl-[protein] + UDP-N-acetyl-alpha-D-glucosamine = N(4)-{beta-D-GlcNAc-(1->2)-[beta-D-GlcNAc-(1->4)]-alpha-D-Man-(1->3)-[beta-D-GlcNAc-(1->2)-[beta-D-GlcNAc-(1->6)]-alpha-D-Man-(1->6)]-beta-D-Man-(1->4)-beta-D-GlcNAc-(1->4)-beta-D-GlcNAc}-L-asparaginyl-[protein] + UDP + H(+) [RHEA:16921]
Member: dolichyl-phosphate-mannose--protein mannosyltransferase (EC 2.4.1.109). Genes: ENSACOG00000000547.1 (A0A8B9EZR4), ENSACOG00000006147.1 (A0A8B9FE39)
  a di-trans,poly-cis-dolichyl beta-D-mannosyl phosphate + L-seryl-[protein] = 3-O-(alpha-D-mannosyl)-L-seryl-[protein] + a di-trans,poly-cis-dolichyl phosphate + H(+) [RHEA:17377]
  a di-trans,poly-cis-dolichyl beta-D-mannosyl phosphate + L-threonyl-[protein] = 3-O-(alpha-D-mannosyl)-L-threonyl-[protein] + a di-trans,poly-cis-dolichyl phosphate + H(+) [RHEA:53396]
Member: N-acetyllactosamine synthase (EC 2.4.1.90). Genes: ENSACOG00000001768.1 (A0A8B9EZI0), ENSACOG00000001797.1 (A0A8B9EZK9), ENSACOG00000015056.1 (A0A8B9GC14)
  N-acetyl-D-glucosamine + UDP-alpha-D-galactose = beta-D-galactosyl-(1->4)-N-acetyl-D-glucosamine + UDP + H(+) [RHEA:17745]
Member: N-acetyllactosamine synthase (EC 2.4.1.90); neolactotriaosylceramide beta-1,4-galactosyltransferase (EC 2.4.1.275); beta-N-acetylglucosaminylglycopeptide beta-1,4-galactosyltransferase (EC 2.4.1.38). Genes: ENSACOG00000003622.1 (A0A8B9F5H1)
  N-acetyl-D-glucosamine + UDP-alpha-D-galactose = beta-D-galactosyl-(1->4)-N-acetyl-D-glucosamine + UDP + H(+) [RHEA:17745]
  a beta-D-GlcNAc-(1->3)-beta-D-Gal-(1->4)-beta-D-Glc-(1<->1)-Cer(d18:1(4E)) + UDP-alpha-D-galactose = a neolactoside nLc4Cer(d18:1(4E)) + UDP + H(+) [RHEA:31499]
  an N-acetyl-beta-D-glucosaminyl derivative + UDP-alpha-D-galactose = a beta-D-galactosyl-(1->4)-N-acetyl-beta-D-glucosaminyl derivative + UDP + H(+) [RHEA:22932]
  a neolactoside IV(3)-beta-GlcNAc-nLc4Cer + UDP-alpha-D-galactose = a neolactoside nLc6Cer + UDP + H(+) [RHEA:62548]
  a beta-D-glucosylceramide + UDP-alpha-D-galactose = a beta-D-galactosyl-(1->4)-beta-D-glucosyl-(1<->1)-ceramide + UDP + H(+) [RHEA:62552]
Member: N-acetyllactosamine synthase (EC 2.4.1.90); neolactotriaosylceramide beta-1,4-galactosyltransferase (EC 2.4.1.275); beta-N-acetylglucosaminylglycopeptide beta-1,4-galactosyltransferase (EC 2.4.1.38). Genes: ENSACOG00000003211.1 (A0A8B9F7L8)
  N-acetyl-D-glucosamine + UDP-alpha-D-galactose = beta-D-galactosyl-(1->4)-N-acetyl-D-glucosamine + UDP + H(+) [RHEA:17745]
  a beta-D-GlcNAc-(1->3)-beta-D-Gal-(1->4)-beta-D-Glc-(1<->1)-Cer(d18:1(4E)) + UDP-alpha-D-galactose = a neolactoside nLc4Cer(d18:1(4E)) + UDP + H(+) [RHEA:31499]
  an N-acetyl-beta-D-glucosaminyl derivative + UDP-alpha-D-galactose = a beta-D-galactosyl-(1->4)-N-acetyl-beta-D-glucosaminyl derivative + UDP + H(+) [RHEA:22932]
  a beta-D-glucosylceramide + UDP-alpha-D-galactose = a beta-D-galactosyl-(1->4)-beta-D-glucosyl-(1<->1)-ceramide + UDP + H(+) [RHEA:62552]
  a neolactoside IV(3)-beta-GlcNAc-nLc4Cer + UDP-alpha-D-galactose = a neolactoside nLc6Cer + UDP + H(+) [RHEA:62548]
Member: dolichyl-phosphate beta-D-mannosyltransferase (EC 2.4.1.83). Genes: ENSACOG00000011021.1 (A0A8B9FVZ8)
  a di-trans,poly-cis-dolichyl phosphate + GDP-alpha-D-mannose = a di-trans,poly-cis-dolichyl beta-D-mannosyl phosphate + GDP [RHEA:21184]
Member: dolichyl-diphosphooligosaccharide--protein glycotransferase (EC 2.4.99.18). Genes: ENSACOG00000008365.1 (A0A8B9FRU8), ENSACOG00000012407.1 (A0A8B9G4E4)
  a di-trans,poly-cis-dolichyl diphosphooligosaccharide + L-asparaginyl-[protein] = N(4)-(oligosaccharide-(1->4)-N-acetyl-beta-D-glucosaminyl-(1->4)-N-acetyl-beta-D-glucosaminyl)-L-asparaginyl-[protein] + a di-trans,poly-cis-dolichyl diphosphate + H(+) [RHEA:22980]
Member: galactosylgalactosylxylosylprotein 3-beta-glucuronosyltransferase (EC 2.4.1.135). Genes: ENSACOG00000001811.1 (A0A8B9F4E0), ENSACOG00000007013.1 (A0A8B9FHG7), ENSACOG00000008307.1 (A0A8B9FM38)
  3-O-(beta-D-galactosyl-(1->3)-beta-D-galactosyl-(1->4)-beta-D-xylosyl)-L-seryl-[protein] + UDP-alpha-D-glucuronate = 3-O-(beta-D-GlcA-(1->3)-beta-D-Gal-(1->3)-beta-D-Gal-(1->4)-beta-D-Xyl)-L-seryl-[protein] + UDP + H(+) [RHEA:24168]
Member: GDP-Man:Man2GlcNAc2-PP-dolichol alpha-1,6-mannosyltransferase (EC 2.4.1.257); GDP-Man:Man1GlcNAc2-PP-dolichol alpha-1,3-mannosyltransferase (EC 2.4.1.132). Genes: ENSACOG00000003908.1 (A0A8B9FDR2)
  an alpha-D-Man-(1->3)-beta-D-Man-(1->4)-beta-D-GlcNAc-(1->4)-alpha-D-GlcNAc-diphospho-di-trans,poly-cis-dolichol + GDP-alpha-D-mannose = an alpha-D-Man-(1->3)-[alpha-D-Man-(1->6)]-beta-D-Man-(1->4)-beta-D-GlcNAc-(1->4)-alpha-D-GlcNAc-diphospho-di-trans,poly-cis-dolichol + GDP + H(+) [RHEA:29519]
  a beta-D-Man-(1->4)-beta-D-GlcNAc-(1->4)-alpha-D-GlcNAc-diphospho-di-trans,poly-cis-dolichol + GDP-alpha-D-mannose = an alpha-D-Man-(1->3)-beta-D-Man-(1->4)-beta-D-GlcNAc-(1->4)-alpha-D-GlcNAc-diphospho-di-trans,poly-cis-dolichol + GDP + H(+) [RHEA:29515]
  a beta-D-Man-(1->4)-beta-D-GlcNAc-(1->4)-alpha-D-GlcNAc-diphospho-di-trans,poly-cis-dolichol + GDP-alpha-D-mannose = an alpha-D-Man-(1->6)-beta-D-Man-(1->4)-beta-D-GlcNAc-(1->4)-alpha-D-GlcNAc-diphospho-di-trans,poly-cis-dolichol + GDP + H(+) [RHEA:79023]
  an alpha-D-Man-(1->6)-beta-D-Man-(1->4)-beta-D-GlcNAc-(1->4)-alpha-D-GlcNAc-diphospho-di-trans,poly-cis-dolichol + GDP-alpha-D-mannose = an alpha-D-Man-(1->3)-[alpha-D-Man-(1->6)]-beta-D-Man-(1->4)-beta-D-GlcNAc-(1->4)-alpha-D-GlcNAc-diphospho-di-trans,poly-cis-dolichol + GDP + H(+) [RHEA:79027]
Member: GDP-Man:Man3GlcNAc2-PP-dolichol alpha-1,2-mannosyltransferase (EC 2.4.1.131). Genes: ENSACOG00000001971.1 (A0A8B9IST3)
  an alpha-D-Man-(1->3)-[alpha-D-Man-(1->6)]-beta-D-Man-(1->4)-beta-D-GlcNAc-(1->4)-alpha-D-GlcNAc-diphospho-di-trans,poly-cis-dolichol + 2 GDP-alpha-D-mannose = an alpha-D-Man-(1->2)-alpha-D-Man-(1->2)-alpha-D-Man-(1->3)-[alpha-D-Man-(1->6)]-beta-D-Man-(1->4)-beta-D-GlcNAc-(1->4)-alpha-D-GlcNAc-diphospho-di-trans,poly-cis-dolichol + 2 GDP + 2 H(+) [RHEA:29523]
Member: dolichyl-P-Man:Man5GlcNAc2-PP-dolichol alpha-1,3-mannosyltransferase (EC 2.4.1.258). Genes: ENSACOG00000005191.1 (A0A8B9FBK1)
  an alpha-D-Man-(1->2)-alpha-D-Man-(1->2)-alpha-D-Man-(1->3)-[alpha-D-Man-(1->6)]-beta-D-Man-(1->4)-beta-D-GlcNAc-(1->4)-alpha-D-GlcNAc-diphospho-di-trans,poly-cis-dolichol + a di-trans,poly-cis-dolichyl beta-D-mannosyl phosphate = an alpha-D-Man-(1->2)-alpha-D-Man-(1->2)-alpha-D-Man-(1->3)-[alpha-D-Man-(1->3)-alpha-D-Man-(1->6)]-beta-D-Man-(1->4)-beta-D-GlcNAc-(1->4)-alpha-D-GlcNAc-diphospho-di-trans,poly-cis-dolichol + a di-trans,poly-cis-dolichyl phosphate + H(+) [RHEA:29527]
Member: dolichyl-P-Man:Man7GlcNAc2-PP-dolichol alpha-1,6-mannosyltransferase (EC 2.4.1.260). Genes: ENSACOG00000007198.1 (A0A8B9FQ85)
  an alpha-D-Man-(1->2)-alpha-D-Man-(1->2)-alpha-D-Man-(1->3)-[alpha-D-Man-(1->2)-alpha-D-Man-(1->3)-alpha-D-Man-(1->6)]-beta-D-Man-(1->4)-beta-D-GlcNAc-(1->4)-alpha-D-GlcNAc-diphospho-di-trans,poly-cis-dolichol + a di-trans,poly-cis-dolichyl beta-D-mannosyl phosphate = an alpha-D-Man-(1->2)-alpha-D-Man-(1->2)-alpha-D-Man-(1->3)-[alpha-D-Man-(1->2)-alpha-D-Man-(1->3)-[alpha-D-Man-(1->6)]-alpha-D-Man-(1->6)]-beta-D-Man-(1->4)-beta-D-GlcNAc-(1->4)-alpha-D-GlcNAc-diphospho-di-trans,poly-cis-dolichol + a di-trans,poly-cis-dolichyl phosphate + H(+) [RHEA:29535]
Member: dolichyl-P-Glc:Man9GlcNAc2-PP-dolichol alpha-1,3-glucosyltransferase (EC 2.4.1.267). Genes: ENSACOG00000001481.1 (A0A8B9F384)
  an alpha-D-Man-(1->2)-alpha-D-Man-(1->2)-alpha-D-Man-(1->3)-[alpha-D-Man-(1->2)-alpha-D-Man-(1->3)-[alpha-D-Man-(1->2)-alpha-D-Man-(1->6)]-alpha-D-Man-(1->6)]-beta-D-Man-(1->4)-beta-D-GlcNAc-(1->4)-alpha-D-GlcNAc-diphospho-di-trans,poly-cis-dolichol + a di-trans,poly-cis-dolichyl beta-D-glucosyl phosphate = an alpha-D-Glc-(1->3)-alpha-D-Man-(1->2)-alpha-D-Man-(1->2)-alpha-D-Man-(1->3)-[alpha-D-Man-(1->2)-alpha-D-Man-(1->3)-[alpha-D-Man-(1->2)-alpha-D-Man-(1->6)]-alpha-D-Man-(1->6)]-beta-D-Man-(1->4)-beta-D-GlcNAc-(1->4)-alpha-D-GlcNAc-diphospho-di-trans,poly-cis-dolichol + a di-trans,poly-cis-dolichyl phosphate + H(+) [RHEA:30635]
Member: glucosylceramide beta-1,4-galactosyltransferase (EC 2.4.1.274). Genes: ENSACOG00000010313.1 (A0A8B9FT32), ENSACOG00000014565.1 (A0A8B9GGK1)
  a beta-D-glucosyl-(1<->1')-N-acylsphing-4-enine + UDP-alpha-D-galactose = a beta-D-Gal-(1->4)-beta-D-Glc-(1<->1)-Cer(d18:1(4E)) + UDP + H(+) [RHEA:31495]
Member: protein O-mannose beta-1,4-N-acetylglucosaminyltransferase (EC 2.4.1.312). Genes: ENSACOG00000016321.1 (A0A8B9J315)
  3-O-(alpha-D-mannosyl)-L-threonyl-[protein] + UDP-N-acetyl-alpha-D-glucosamine = 3-O-(N-acetyl-beta-D-glucosaminyl-(1->4)-alpha-D-mannosyl)-L-threonyl-[protein] + UDP + H(+) [RHEA:37663]
Member: polypeptide N-acetylgalactosaminyltransferase (EC 2.4.1.41). Genes: ENSACOG00000003402.1 (A0A8B9F4V0), ENSACOG00000003979.1 (A0A8B9FAB0), ENSACOG00000013416.1 (A0A8B9G3Z2), ENSACOG00000014280.1 (A0A8B9GF57), ENSACOG00000015645.1 (A0A8B9GG66), ENSACOG00000014605.1 (A0A8B9GGF6), ENSACOG00000001748.1 (A0A8B9ISM5), ENSACOG00000004064.1 (A0A8B9ITY4), ENSACOG00000014291.1 (A0A8B9J118)
  L-threonyl-[protein] + UDP-N-acetyl-alpha-D-galactosamine = a 3-O-[N-acetyl-alpha-D-galactosaminyl]-L-threonyl-[protein] + UDP + H(+) [RHEA:52424]
  L-seryl-[protein] + UDP-N-acetyl-alpha-D-galactosamine = a 3-O-[N-acetyl-alpha-D-galactosaminyl]-L-seryl-[protein] + UDP + H(+) [RHEA:23956]
Member: ditrans,polycis-polyprenyl diphosphate synthase [(2E,6E)-farnesyl diphosphate specific] (EC 2.5.1.87). Genes: ENSACOG00000005849.1 (A0A8B9FJ67)
  n isopentenyl diphosphate + (2E,6E)-farnesyl diphosphate = a di-trans,poly-cis-polyprenyl diphosphate + n diphosphate [RHEA:53008]
Member: dolichyl-phosphate-mannose--protein mannosyltransferase (EC 2.4.1.109). Genes: ENSACOG00000000547.1 (A0A8B9IRI0)
  a di-trans,poly-cis-dolichyl beta-D-mannosyl phosphate + L-threonyl-[protein] = 3-O-(alpha-D-mannosyl)-L-threonyl-[protein] + a di-trans,poly-cis-dolichyl phosphate + H(+) [RHEA:53396]
  a di-trans,poly-cis-dolichyl beta-D-mannosyl phosphate + L-seryl-[protein] = 3-O-(alpha-D-mannosyl)-L-seryl-[protein] + a di-trans,poly-cis-dolichyl phosphate + H(+) [RHEA:17377]
Member: D-ribitol-5-phosphate cytidylyltransferase (EC 2.7.7.40). Genes: ENSACOG00000006058.1 (A0A8B9FH58)
  D-ribulose 5-phosphate + CTP + H(+) = CDP-D-ribulose + diphosphate [RHEA:53612]
  D-ribitol 5-phosphate + CTP + H(+) = CDP-L-ribitol + diphosphate [RHEA:12456]
  D-ribose 5-phosphate + CTP + H(+) = CDP-D-ribose + diphosphate [RHEA:53872]
Member. Genes: ENSACOG00000000808.1 (A0A8B9EYG5)
  3-O-(alpha-D-mannosyl)-L-threonyl-[protein] + UDP-N-acetyl-alpha-D-glucosamine = 3-O-(N-acetyl-beta-D-glucosaminyl-(1->2)-alpha-D-mannosyl)-L-threonyl-[protein] + UDP + H(+) [RHEA:54128]
Member. Genes: ENSACOG00000008197.1 (A0A8B9FML5)
  an N-acetyl-alpha-neuraminyl-(2->3)-beta-D-galactosyl-(1->4)-N-acetyl-beta-D-glucosaminyl derivative + GDP-beta-L-fucose = an alpha-Neu5Ac-(2->3)-beta-D-Gal-(1->4)-[alpha-L-Fuc-(1->3)]-beta-D-GlcNAc derivative + GDP + H(+) [RHEA:56076]
Member: 4-galactosyl-N-acetylglucosaminide 3-alpha-L-fucosyltransferase (EC 2.4.1.152). Genes: ENSACOG00000011337.1 (A0A8B9G1H4)
  an N-acetyl-alpha-neuraminyl-(2->3)-beta-D-galactosyl-(1->4)-N-acetyl-beta-D-glucosaminyl derivative + GDP-beta-L-fucose = an alpha-Neu5Ac-(2->3)-beta-D-Gal-(1->4)-[alpha-L-Fuc-(1->3)]-beta-D-GlcNAc derivative + GDP + H(+) [RHEA:56076]
  a beta-D-galactosyl-(1->4)-N-acetyl-beta-D-glucosaminyl derivative + GDP-beta-L-fucose = a beta-D-galactosyl-(1->4)-[alpha-L-fucosyl-(1->3)]-N-acetyl-beta-D-glucosaminyl derivative + GDP + H(+) [RHEA:14257]
  a neolactoside nLc4Cer + GDP-beta-L-fucose = a neolactoside III(3)-alpha-Fuc-nLc4Cer + GDP + H(+) [RHEA:48376]
  an alpha-Neu5Ac-(2->3)-beta-D-Gal-(1->4)-beta-D-GlcNAc-(1->3)-beta-D-Gal-(1->4)-beta-D-GlcNAc derivative + GDP-beta-L-fucose = an alpha-Neu5Ac-(2->3)-beta-D-Gal-(1->4)-beta-D-GlcNAc-(1->3)-beta-D-Gal-(1->4)-[alpha-L-Fuc-(1->3)]-beta-D-GlcNAc derivative + GDP + H(+) [RHEA:68044]
  alpha-D-galactosyl-(1->3)-beta-D-galactosyl-(1->4)-N-acetyl-beta-D-glucosaminyl-(1->3)-beta-D-galactosyl-(1->4)-beta-D-glucosyl-(1<->1')-ceramide + GDP-beta-L-fucose = a neolactoside IV(3)-alpha-Gal,III(3)-alpha-Fuc-nLc4Cer + GDP + H(+) [RHEA:48380]
  an alpha-L-Fuc-(1->2)-beta-D-Gal-(1->4)-beta-D-GlcNAc derivative + GDP-beta-L-fucose = an alpha-L-Fuc-(1->2)-beta-D-Gal-(1->4)-[alpha-L-Fuc-(1->3)]-beta-D-GlcNAc derivative + GDP + H(+) [RHEA:77191]
  alpha-N-glycoloylneuraminosyl-(2->3)-beta-D-galactosyl-(1->4)-N-acetyl-beta-D-glucosaminyl-(1->3)-beta-D-galactosyl-(1->4)-N-acetyl-beta-D-glucosaminyl-(1->3)-beta-D-galactosyl-(1->4)-beta-D-glucosyl-(1<->1')-ceramide + GDP-beta-L-fucose = alpha-N-glycoloylneuraminosyl-(2->3)-beta-D-galactosyl-(1->4)-N-acetyl-beta-D-glucosaminyl-(1->3)-beta-D-galactosyl-(1->4)-[alpha-L-fucosyl-(1->3)]-N-acetyl-beta-D-glucosaminyl-(1->3)-beta-D-galactosyl-(1->4)-beta-D-glucosyl-(1<->1')-ceramide + GDP + H(+) [RHEA:48388]
  beta-D-Gal-(1->4)-beta-D-GlcNAc-(1->3)-beta-D-Gal-(1->4)-D-Glc + GDP-beta-L-fucose = beta-D-Gal-(1->4)-[alpha-L-Fuc-(1->3)]-beta-D-GlcNAc-(1->3)-beta-D-Gal-(1->4)-D-Glc + GDP + H(+) [RHEA:77187]
Member: 4-galactosyl-N-acetylglucosaminide 3-alpha-L-fucosyltransferase (EC 2.4.1.152); 3-galactosyl-N-acetylglucosaminide 4-alpha-L-fucosyltransferase (EC 2.4.1.65). Genes: ENSACOG00000009337.1 (A0A8B9FXY5)
  an N-acetyl-alpha-neuraminyl-(2->3)-beta-D-galactosyl-(1->4)-N-acetyl-beta-D-glucosaminyl derivative + GDP-beta-L-fucose = an alpha-Neu5Ac-(2->3)-beta-D-Gal-(1->4)-[alpha-L-Fuc-(1->3)]-beta-D-GlcNAc derivative + GDP + H(+) [RHEA:56076]
  a beta-D-galactosyl-(1->4)-N-acetyl-beta-D-glucosaminyl derivative + GDP-beta-L-fucose = a beta-D-galactosyl-(1->4)-[alpha-L-fucosyl-(1->3)]-N-acetyl-beta-D-glucosaminyl derivative + GDP + H(+) [RHEA:14257]
  an alpha-Neu5Ac-(2->3)-beta-D-Gal-(1->4)-beta-D-GlcNAc-(1->3)-beta-D-Gal-(1->4)-[alpha-L-Fuc-(1->3)]-beta-D-GlcNAc derivative + GDP-beta-L-fucose = an alpha-Neu5Ac-(2->3)-beta-D-Gal-(1->4)-[alpha-L-Fuc-(1->3)]-beta-D-GlcNAc-(1->3)-beta-D-Gal-(1->4)-[alpha-L-Fuc-(1->3)]-beta-D-GlcNAc derivative + GDP + H(+) [RHEA:52864]
  beta-D-galactosyl-(1->4)-N-acetyl-D-glucosamine + GDP-beta-L-fucose = beta-D-galactosyl-(1->4)-[alpha-L-fucosyl-(1->3)]-N-acetyl-D-glucosamine + GDP + H(+) [RHEA:62824]
  a beta-D-galactosyl-(1->3)-N-acetyl-beta-D-glucosaminyl derivative + GDP-beta-L-fucose = a beta-D-galactosyl-(1->3)-[alpha-L-fucosyl-(1->4)]-N-acetyl-beta-D-glucosaminyl derivative + GDP + H(+) [RHEA:23628]
  an alpha-Neu5Ac-(2->3)-beta-D-Gal-(1->3)-D-GlcNAc derivative + GDP-beta-L-fucose = an alpha-Neu5Ac-(2->3)-beta-D-Gal-(1->3)-[alpha-L-Fuc-(1->4)]-beta-D-GlcNAc derivative + GDP + H(+) [RHEA:62904]
Member: 4-galactosyl-N-acetylglucosaminide 3-alpha-L-fucosyltransferase (EC 2.4.1.152). Genes: ENSACOG00000007130.1 (A0A8B9FHW3)
  an N-acetyl-alpha-neuraminyl-(2->3)-beta-D-galactosyl-(1->4)-N-acetyl-beta-D-glucosaminyl derivative + GDP-beta-L-fucose = an alpha-Neu5Ac-(2->3)-beta-D-Gal-(1->4)-[alpha-L-Fuc-(1->3)]-beta-D-GlcNAc derivative + GDP + H(+) [RHEA:56076]
  a beta-D-galactosyl-(1->4)-N-acetyl-beta-D-glucosaminyl derivative + GDP-beta-L-fucose = a beta-D-galactosyl-(1->4)-[alpha-L-fucosyl-(1->3)]-N-acetyl-beta-D-glucosaminyl derivative + GDP + H(+) [RHEA:14257]
  an alpha-Neu5Ac-(2->3)-beta-D-Gal-(1->4)-beta-D-GlcNAc-(1->3)-beta-D-Gal-(1->4)-beta-D-GlcNAc derivative + GDP-beta-L-fucose = an alpha-Neu5Ac-(2->3)-beta-D-Gal-(1->4)-beta-D-GlcNAc-(1->3)-beta-D-Gal-(1->4)-[alpha-L-Fuc-(1->3)]-beta-D-GlcNAc derivative + GDP + H(+) [RHEA:68044]
  an alpha-Neu5Ac-(2->3)-beta-D-Gal-(1->4)-beta-D-GlcNAc6S derivative + GDP-beta-L-fucose = an alpha-Neu5Ac-(2->3)-beta-D-Gal-(1->4)-[alpha-L-Fuc-(1->3)]-beta-D-GlcNAc6S derivative + GDP + H(+) [RHEA:62004]
Member. Genes: ENSACOG00000007016.1 (A0A8B9FKG5), ENSACOG00000007408.1 (A0A8B9FMA5)
  N(4)-(alpha-D-Man-(1->2)-alpha-D-Man-(1->2)-alpha-D-Man-(1->3)-[alpha-D-Man-(1->2)-alpha-D-Man-(1->3)-[alpha-D-Man-(1->2)-alpha-D-Man-(1->6)]-alpha-D-Man-(1->6)]-beta-D-Man-(1->4)-beta-D-GlcNAc-(1->4)-beta-D-GlcNAc)-L-asparaginyl-[protein] (N-glucan mannose isomer 9A1,2,3B1,2,3) + UDP-alpha-D-glucose = N(4)-(alpha-D-Glc-(1->3)-alpha-D-Man-(1->2)-alpha-D-Man-(1->2)-alpha-D-Man-(1->3)-[alpha-D-Man-(1->2)-alpha-D-Man-(1->3)-[alpha-D-Man-(1->2)-alpha-D-Man-(1->6)]-alpha-D-Man-(1->6)]-beta-D-Man-(1->4)-beta-D-GlcNAc-(1->4)-beta-D-GlcNAc)-L-asparaginyl-[protein] + UDP + H(+) [RHEA:61304]
Member: peptide-O-fucosyltransferase (EC 2.4.1.221). Genes: ENSACOG00000007066.1 (A0A8B9FHS2), ENSACOG00000001443.1 (A0A8B9ISE7)
  L-seryl-[protein] + GDP-beta-L-fucose = 3-O-(alpha-L-fucosyl)-L-seryl-[protein] + GDP + H(+) [RHEA:63644]
  L-threonyl-[protein] + GDP-beta-L-fucose = 3-O-(alpha-L-fucosyl)-L-threonyl-[protein] + GDP + H(+) [RHEA:70491]
Member: peptide-O-fucosyltransferase (EC 2.4.1.221). Genes: ENSACOG00000003547.1 (A0A8B9FCG7)
  L-threonyl-[protein] + GDP-beta-L-fucose = 3-O-(alpha-L-fucosyl)-L-threonyl-[protein] + GDP + H(+) [RHEA:70491]
  L-seryl-[protein] + GDP-beta-L-fucose = 3-O-(alpha-L-fucosyl)-L-seryl-[protein] + GDP + H(+) [RHEA:63644]
Member: polyprenal reductase (EC 1.3.1.94); 3-oxo-5alpha-steroid 4-dehydrogenase (NADP(+)) (EC 1.3.1.22). Genes: ENSACOG00000013608.1 (A0A8B9GD26)
  a di-trans,poly-cis-dolichal + NADP(+) = a di-trans,poly-cis-polyprenal + NADPH + H(+) [RHEA:80727]
  androst-4-ene-3,17-dione + NADPH + H(+) = 5alpha-androstan-3,17-dione + NADP(+) [RHEA:50816]
  a 3-oxo-5alpha-steroid + NADP(+) = a 3-oxo-Delta(4)-steroid + NADPH + H(+) [RHEA:54384]
  17beta-hydroxy-5alpha-androstan-3-one + NADP(+) = testosterone + NADPH + H(+) [RHEA:50820]
Other members. Genes: ENSACOG00000001055.1 (A0A8B9EX60), ENSACOG00000002127.1 (A0A8B9F1N4), ENSACOG00000001805.1 (A0A8B9F4D0), ENSACOG00000003672.1 (A0A8B9F7U7), ENSACOG00000002852.1 (A0A8B9F8I1), ENSACOG00000004792.1 (A0A8B9F9P7), ENSACOG00000002696.1 (A0A8B9F9Q7), ENSACOG00000004425.1 (A0A8B9FAE4), ENSACOG00000004826.1 (A0A8B9FBJ3), ENSACOG00000004991.1 (A0A8B9FDC6), ENSACOG00000006512.1 (A0A8B9FFR8), ENSACOG00000005704.1 (A0A8B9FFT3), ENSACOG00000006501.1 (A0A8B9FG08), ENSACOG00000003798.1 (A0A8B9FG27), ENSACOG00000008452.1 (A0A8B9FS54), ENSACOG00000011308.1 (A0A8B9FXW4), ENSACOG00000012252.1 (A0A8B9FZV2), ENSACOG00000012287.1 (A0A8B9G3Z8), ENSACOG00000014092.1 (A0A8B9G7Z5), ENSACOG00000014698.1 (A0A8B9G923), ENSACOG00000015104.1 (A0A8B9GA88), ENSACOG00000016692.1 (A0A8B9GIJ2), ENSACOG00000017424.1 (A0A8B9GJX6), ENSACOG00000016760.1 (A0A8B9GKM2), ENSACOG00000017115.1 (A0A8B9GKU0), ENSACOG00000000851.1 (A0A8B9IRP7), ENSACOG00000002321.1 (A0A8B9ISR3), ENSACOG00000008779.1 (A0A8B9IXI1)
